Lelliottia_amnigena_S22_bc22_testmultiplegenomes (TheMEMOLab/SalmonMicrobialGenomeAtlas_SMGA): Starch and sucrose metabolism
Organism: Lelliottia amnigena
22 reactions and 19 genes.

- cellobiose + H2O => 2 D-glucose in the cytosol. 1,4-beta-D-Glucan glucohydrolase (EC 3.2.1.21, 3.2.1.74), encoded by Lelliottia_amnigena_S22_bc22__testmultiplegenomes.RAST.CDS.3999 or Lelliottia_amnigena_S22_bc22__testmultiplegenomes.RAST.CDS.3350.
- Maltose + phosphate <=> beta D-Glucose 1-phosphate + D-glucose in the cytosol. Maltose phosphorylase, encoded by Lelliottia_amnigena_S22_bc22__testmultiplegenomes.RAST.CDS.2725.
- H2O + Sucrose 6-phosphate => D-Fructose + D-Glucose 6-phosphate in the cytosol. beta-fructofuranosidase (EC 3.2.1.26), encoded by Lelliottia_amnigena_S22_bc22__testmultiplegenomes.RAST.CDS.4872.
- D-Glucose 6-phosphate + UDPglucose => H+ + alpha,alpha-Trehalose 6-phosphate + UDP in the cytosol. alpha,alpha-trehalose-phosphate synthase (UDP-forming) (EC 2.4.1.15), encoded by Lelliottia_amnigena_S22_bc22__testmultiplegenomes.RAST.CDS.4342 or Lelliottia_amnigena_S22_bc22__testmultiplegenomes.RAST.CDS.4343.
- H2O + alpha,alpha-Trehalose 6-phosphate => D-Glucose 6-phosphate + D-glucose in the cytosol. trehalose-6-phosphate hydrolase (EC 3.2.1.122, 3.2.1.93), encoded by Lelliottia_amnigena_S22_bc22__testmultiplegenomes.RAST.CDS.1854.
- H2O + alpha,alpha-Trehalose 6-phosphate => phosphate + Trehalose in the cytosol. trehalose-phosphatase (EC 3.1.3.12), encoded by Lelliottia_amnigena_S22_bc22__testmultiplegenomes.RAST.CDS.4341.
- H2O + Trehalose => 2 D-glucose in the cytosol. Alpha, Alpha-Trehalase (EC 3.2.1.28), encoded by Lelliottia_amnigena_S22_bc22__testmultiplegenomes.RAST.CDS.2647 or (Lelliottia_amnigena_S22_bc22__testmultiplegenomes.RAST.CDS.4471 or Lelliottia_amnigena_S22_bc22__testmultiplegenomes.RAST.CDS.2647).
- H2O + Maltose 6-phosphate => D-Glucose 6-phosphate + D-glucose in the cytosol. maltose-6-phosphate hydrolase, encoded by Lelliottia_amnigena_S22_bc22__testmultiplegenomes.RAST.CDS.3704 or Lelliottia_amnigena_S22_bc22__testmultiplegenomes.RAST.CDS.2336.
- H2O + UDPglucose => D-Glucose 1-phosphate + 2 H+ + UMP in the cytosol. UDPglucose Pyrophosphohydrolase (EC 3.6.1.45, 3.6.1.8, 3.6.1.9), encoded by Lelliottia_amnigena_S22_bc22__testmultiplegenomes.RAST.CDS.1303 or Lelliottia_amnigena_S22_bc22__testmultiplegenomes.RAST.CDS.1302.
- maltopentaose + phosphate <=> D-Glucose 1-phosphate + Maltotetraose in the cytosol. Maltodextrin phosphorylase (maltopentaose) (EC 2.4.1.1), encoded by Lelliottia_amnigena_S22_bc22__testmultiplegenomes.RAST.CDS.2725 or Lelliottia_amnigena_S22_bc22__testmultiplegenomes.RAST.CDS.2732.
- Maltohexaose + phosphate <=> D-Glucose 1-phosphate + maltopentaose in the cytosol. Maltodextrin phosphorylase (maltohexaose) (EC 2.4.1.1), encoded by Lelliottia_amnigena_S22_bc22__testmultiplegenomes.RAST.CDS.2725 or Lelliottia_amnigena_S22_bc22__testmultiplegenomes.RAST.CDS.2732.
- maltoheptaose + phosphate <=> D-Glucose 1-phosphate + Maltohexaose in the cytosol. Maltodextrin phosphorylase (maltoheptaose) (EC 2.4.1.1), encoded by Lelliottia_amnigena_S22_bc22__testmultiplegenomes.RAST.CDS.2732.
- Maltose + Maltohexaose => D-glucose + maltoheptaose in the cytosol. Amylomaltase (maltohexaose) (EC 2.4.1.25), encoded by Lelliottia_amnigena_S22_bc22__testmultiplegenomes.RAST.CDS.2733.
- H2O + Maltohexaose => D-glucose + maltopentaose in the cytosol. Maltodextrin glucosidase (maltohexaose) (EC 3.2.1.20), encoded by Lelliottia_amnigena_S22_bc22__testmultiplegenomes.RAST.CDS.1400.
- Maltose + maltopentaose => D-glucose + Maltohexaose in the cytosol. Amylomaltase (maltopentaose) (EC 2.4.1.25), encoded by Lelliottia_amnigena_S22_bc22__testmultiplegenomes.RAST.CDS.2733.
- H2O + maltopentaose => D-glucose + Maltotetraose in the cytosol. Maltodextrin glucosidase (maltopentaose) (EC 3.2.1.20, 3.2.1.74), encoded by Lelliottia_amnigena_S22_bc22__testmultiplegenomes.RAST.CDS.1400.
- Maltose + Maltotetraose => D-glucose + maltopentaose in the cytosol. Amylomaltase (maltotetraose) (EC 2.4.1.25), encoded by Lelliottia_amnigena_S22_bc22__testmultiplegenomes.RAST.CDS.2733.
- Maltotetraose + phosphate => D-Glucose 1-phosphate + maltotriose in the cytosol. maltodextrin phosphorylase, encoded by Lelliottia_amnigena_S22_bc22__testmultiplegenomes.RAST.CDS.2725 or Lelliottia_amnigena_S22_bc22__testmultiplegenomes.RAST.CDS.2732.
- Maltose + maltotriose => D-glucose + Maltotetraose in the cytosol. Amylomaltase (maltotriose) (EC 2.4.1.25), encoded by Lelliottia_amnigena_S22_bc22__testmultiplegenomes.RAST.CDS.2733.
- H2O + maltotriose => D-glucose + Maltose in the cytosol. Maltodextrin Glucosidase (Maltotriose) (EC 3.2.1.20), encoded by Lelliottia_amnigena_S22_bc22__testmultiplegenomes.RAST.CDS.1400.
- H2O + Maltose => 2 D-glucose in the cytosol. Alpha-Glucosidase (EC 3.2.1.20), encoded by Lelliottia_amnigena_S22_bc22__testmultiplegenomes.RAST.CDS.1400 or Lelliottia_amnigena_S22_bc22__testmultiplegenomes.RAST.CDS.944.
- Acetyl-CoA + Maltose <=> Acetyl-maltose + CoA in the cytosol. maltose O-acetyltransferase (EC 2.3.1.79), encoded by Lelliottia_amnigena_S22_bc22__testmultiplegenomes.RAST.CDS.1323.